Organism: Zostera marina
Source: MapMan bin assignment (PLAZA 5.0)

Genes assigned to this bin (3):
- Zosma01g40640
- Zosma03g18850
- Zosma03g18490

MapMan bin: Protein biosynthesis > ribosome biogenesis > small ribosomal subunit (SSU) > SSU proteome > component RPS21
Identifier: 17.1.3.1.23
Parent bin: Protein biosynthesis > ribosome biogenesis > small ribosomal subunit (SSU) > SSU proteome
